# RNA processing > mRNA silencing > miRNA pathway > DCL1-HYL1 miRNA biogenesis complex > component TOUGH

Organism: Elaeis guineensis
Source: MapMan bin assignment (PLAZA 5.0)

Genes assigned to this bin (1):
- p5.00_sc00063_p0054

Identifier: 16.9.2.1.4
Parent bin: RNA processing > mRNA silencing > miRNA pathway > DCL1-HYL1 miRNA biogenesis complex
